Xylan degradation in Radiobacillus deserti

Class: Glycan degradation. Proteins placed by automatic annotation (unreviewed entries).

Other members. Genes: FN924_15225 (A0A516KJ40)
